L-homoserine biosynthesis

Organism: Zea mays CML52
Source: MaizeGDB_E2P2_CML52 E2P2 pathway table (computationally predicted pathway/genome database)

Reaction steps:
1. L-aspartate + ATP => L-aspartyl-4-phosphate + ADP (EC 2.7.2.4; ASPARTATEKIN-RXN)
   enzyme: aspartate kinase, encoded by Zm00019ab062630, Zm00019ab091820, Zm00019ab094440, Zm00019ab135260, Zm00019ab167410, Zm00019ab167420, Zm00019ab246730, Zm00019ab287140, Zm00019ab297010, Zm00019ab406860, Zm00019ab425580
2. L-aspartyl-4-phosphate + NADPH + H+ <=> L-aspartate 4-semialdehyde + phosphate + NADP+ (EC 1.2.1.11; ASPARTATE-SEMIALDEHYDE-DEHYDROGENASE-RXN)
   enzyme: aspartate-semialdehyde dehydrogenase, encoded by Zm00019ab204440, Zm00019ab429200
3. L-aspartate 4-semialdehyde + NAD(P)H + H+ => L-homoserine + NAD(P)+ (EC 1.1.1.3; HOMOSERDEHYDROG-RXN)
   enzyme: homoserine dehydrogenase, encoded by Zm00019ab091820, Zm00019ab094440, Zm00019ab167410, Zm00019ab167420, Zm00019ab297010, Zm00019ab391700

Genes (14): Zm00019ab062630, Zm00019ab091820, Zm00019ab094440, Zm00019ab135260, Zm00019ab167410, Zm00019ab167420, Zm00019ab246730, Zm00019ab287140, Zm00019ab297010, Zm00019ab406860, Zm00019ab425580, Zm00019ab204440, Zm00019ab429200, Zm00019ab391700

Identifier: HOMOSERSYN-PWY
Pathway class: Other Amino Acid Biosynthesis
Linked pathways: L-homoserine -> L-methionine biosynthesis I -> L-threonine biosynthesis; L-homoserine -> L-threonine biosynthesis -> L-methionine biosynthesis I; L-aspartate -> L-aspartate biosynthesis
Evidence in the reference record: experimental

Summary (from the reference record of this pathway):
General Background: The amino-acid L-aspartate is central to the synthesis of several other amino-acids (see superpathway of lysine, threonine and methionine biosynthesis II), amongst those are L-threonine and L-methionine. Both of these compounds are synthesized from L-homoserine via O-phospho-L-homoserine. The pathway presented here shows the conversion of L-aspartate into O-phospho-L-homoserine. Although this pathway is composed of three catalytic steps, in bacteria and plant, the first (EC 2.7.2.4) and third (EC 1.1.1.3) of these steps are catalyzed by a multifunctional enzyme [PMID 16216875].
